D-ribose degradation in Paraburkholderia sediminicola

Class: Carbohydrate metabolism. Proteins placed by automatic annotation (unreviewed entries).

Sub-pathway: D-ribose 5-phosphate from beta-D-ribopyranose
Step 2 of 2: ribokinase (EC 2.7.1.15). Genes: rbsK_1 (LMG24238_00199, A0A6J5A9X9), rbsK_2 (LMG24238_01880, A0A6J5AEZ5)
  D-ribose + ATP = D-ribose 5-phosphate + ADP + H(+) [RHEA:13697]
